L-threonine biosynthesis in Ketobacter alkanivorans

Class: Amino-acid biosynthesis. Proteins placed by automatic annotation (unreviewed entries).

Sub-pathway: L-threonine from L-aspartate
Step 1 of 5: aspartate kinase (EC 2.7.2.4). Genes: Kalk_04265 (A0A2K9LH51)
  L-aspartate + ATP = 4-phospho-L-aspartate + ADP [RHEA:23776]
Step 2 of 5: aspartate-semialdehyde dehydrogenase (EC 1.2.1.11). Genes: asd (Kalk_01635, A0A2K9LFS5)
  L-aspartate 4-semialdehyde + phosphate + NADP(+) = 4-phospho-L-aspartate + NADPH + H(+) [RHEA:24284]
Step 3 of 5: homoserine dehydrogenase (EC 1.1.1.3). Genes: Kalk_05095 (A0A2K9LK11)
  L-homoserine + NAD(+) = L-aspartate 4-semialdehyde + NADH + H(+) [RHEA:15757]
Step 5 of 5: threonine synthase (EC 4.2.3.1). Genes: Kalk_05090 (A0A2K9LLZ7)
  O-phospho-L-homoserine + H2O = L-threonine + phosphate [RHEA:10840]
